# alpha-Linolenic acid metabolism - Antarcticibacterium arcticum
KEGG pathway anp00592
Organism: Antarcticibacterium arcticum (Prokaryotes > Bacteria > Bacteroidota > Antarcticibacterium)
Projected from a reference pathway through KEGG orthologs, so not all of it need apply to this organism.
Class: Metabolism > Lipid metabolism

## Reactions
3-Oxo-OPC8-CoA => OPC6-CoA. OPC6-CoA + Acetyl-CoA <=> CoA + 3-Oxo-OPC8-CoA (R07891, EC 2.3.1.16). Catalysed by acetyl-CoA acyltransferase: FK178_05880.
3-Oxo-OPC6-CoA => OPC4-CoA. OPC4-CoA + Acetyl-CoA <=> CoA + 3-Oxo-OPC6-CoA (R07895, EC 2.3.1.16). Catalysed by acetyl-CoA acyltransferase: FK178_05880.
3-Oxo-OPC4-CoA => (+)-7-Isojasmonic acid CoA. (+)-7-Isojasmonic acid CoA + Acetyl-CoA <=> CoA + 3-Oxo-OPC4-CoA (R07899, EC 2.3.1.16). Catalysed by acetyl-CoA acyltransferase: FK178_05880.
